16S rRNA modification in Colwellia psychrerythraea 34H BAA-681

Genome GCF_000012325.1 (Gammaproteobacteria); 12 of 16 orthologous groups present.

- RsmA, 16S rRNA A1518 and A1519 N6-dimethyltransferase RsmA/KsgA/DIM1 (COG0030; EC 2.1.1.182): CPS_RS20280 (WP_011045255.1, 301 aa)
- RsmB, 16S rRNA C967 or C1407 C5-methylase, RsmB/RsmF family (COG0144; EC 2.1.1.176): CPS_RS00085 (WP_011040908.1, 440 aa)
- RsmC, 16S rRNA G1207 or 23S rRNA G1835 methylase RsmC/RlmG (COG2813; EC 2.1.1.172;EC 2.1.1.174): CPS_RS03175 (WP_011041561.1, 392 aa), CPS_RS20140 (WP_232769265.1, 353 aa)
- RsmD, 16S rRNA G966 N2-methylase RsmD (COG0742; EC 2.1.1.171): CPS_RS00715 (WP_011041031.1, 212 aa)
- RsmE, 16S rRNA U1498 N3-methylase RsmE (COG1385; EC 2.1.1.193): CPS_RS05580 (WP_011042091.1, 244 aa)
- RsmG, 16S rRNA G527 N7-methylase RsmG (COG0357; EC 2.1.1.170): CPS_RS22705 (WP_011045764.1, 209 aa)
- RmsH, 16S rRNA C1402 N4-methylase RsmH (COG0275; EC 2.1.1.199): CPS_RS20055 (WP_011045202.1, 316 aa)
- RsmI, 16S rRNA C1402 (ribose-2'-O) methylase RsmI (COG0313; EC 2.1.1.198): CPS_RS19855 (WP_011045160.1, 282 aa)
- RimM, 16S rRNA maturation factor RimM (COG0806): CPS_RS18205 (WP_011044804.1, 176 aa)
- RsuA, 16S rRNA U516 or 23S rRNA U2605 pseudouridylate synthase RsuA (COG1187; EC 5.4.99.19): CPS_RS04070 (WP_269801435.1, 309 aa), CPS_RS05130 (WP_011041991.1, 209 aa), CPS_RS09490 (WP_011042955.1, 243 aa), CPS_RS12960 (WP_011043691.1, 201 aa), CPS_RS15705 (WP_011044279.1, 355 aa), CPS_RS19770 (WP_011045143.1, 240 aa)
- YbeY, 16S rRNA maturation RNase YbeY (COG0319): CPS_RS15960 (WP_011044328.1, 155 aa)
- RlmE, 16S rRNA U1369 methylase RlmE/FtsJ (COG0293): CPS_RS15410 (WP_011044213.1, 209 aa)
Not found in this genome: IMP4 (COG2136), Nop10 (COG2260), Tsr3 (COG2042), GAR1 (COG3277)
